Pathway: Pentose phosphate pathway - Helicobacter mastomyrinus
KEGG pathway hmy00030
Organism: Helicobacter mastomyrinus (Prokaryotes > Bacteria > Campylobacterota > Helicobacter)
The steps and any description are KEGG's general ones. This genome's genes are matched to them by orthology.
Only part of this genome's gene assignments is listed here.
Class: Metabolism > Carbohydrate metabolism

[Pentose phosphate pathway, non-oxidative phase, fructose-6P => ribose-5P (module M00007, complete in this genome)]
(1) D-Fructose 6-phosphate + D-Glyceraldehyde 3-phosphate <=> D-Erythrose 4-phosphate + D-Xylulose 5-phosphate (R01067, EC 2.2.1.1). Catalysed by transketolase: tkt (V3I05_01320).
(2) D-Erythrose 4-phosphate + D-Fructose 6-phosphate <=> Sedoheptulose 7-phosphate + D-Glyceraldehyde 3-phosphate. Reaction R08575.
(3) Sedoheptulose 7-phosphate + D-Glyceraldehyde 3-phosphate <=> D-Ribose 5-phosphate + D-Xylulose 5-phosphate (R01641, EC 2.2.1.1). Catalysed by transketolase: tkt.
(4) D-Xylulose 5-phosphate <=> D-Ribulose 5-phosphate. D-Ribulose 5-phosphate <=> D-Xylulose 5-phosphate (R01529, EC 5.1.3.1). Catalysed by ribulose-phosphate 3-epimerase: rpe (V3I05_07020).
(5) D-Ribulose 5-phosphate <=> D-Ribose 5-phosphate. D-Ribose 5-phosphate <=> D-Ribulose 5-phosphate (R01056, EC 5.3.1.6). Catalysed by ribose 5-phosphate isomerase B: rpiB (V3I05_09075).

[Further reactions]
* D-Fructose 1,6-bisphosphate => D-Fructose 6-phosphate. D-Fructose 1,6-bisphosphate + H2O <=> D-Fructose 6-phosphate + Orthophosphate (R00762, EC 3.1.3.11). Catalysed by fructose-1,6-bisphosphatase I: V3I05_07010.

[Modules complete in this genome]
* Pentose phosphate pathway, non-oxidative phase, fructose-6P => ribose-5P (M00007)
